Organism: Oryza officinalis

Inferred computationally, by protein orthology, from the curated rice pathway; names of forms and residue numbers follow that pathway's proteins.

Steps in order:

Step 1: epsilon-ring hydroxylase
Inputs: epsilon-carotene + O2 + hydrogen donor
Outputs: epsilon,epsilon-carotene-3-diol + H2O + hydrogen acceptor
Location: cytosol
Enzyme or catalyst: OfLcomp7554_c0_seq2
Next: step 2

Step 2: epsilon-ring hydroxylase
Inputs: epsilon,epsilon-carotene-3-diol + O2 + hydrogen donor
Outputs: lactucaxanthin + H2O + hydrogen acceptor
Location: cytosol
Enzyme or catalyst: OfLcomp7554_c0_seq2

Genes (1): OfLcomp7554_c0_seq2

Name of the pathway: Lactucaxanthin biosynthesis
Plant Reactome R-OOF-1119492; GO: xanthophyll biosynthetic process (GO:0016123)

Parent pathway: Secondary metabolism